Organism: Neomicrococcus aestuarii B18, genome GCF_001887245.1 (Actinomycetota); 3 of 8 orthologous groups of one pathway present.

- UbiE, Ubiquinone/menaquinone biosynthesis C-methylase UbiE/MenG (COG2226): BHE16_RS02795 (WP_071895128.1, 276 aa), BHE16_RS04110 (WP_084637023.1, 279 aa), BHE16_RS08625 (WP_071894513.1, 450 aa), BHE16_RS11080 (WP_071894896.1, 230 aa)
- BioA, Adenosylmethionine-8-amino-7-oxononanoate aminotransferase (COG0161; EC 2.6.1.62): BHE16_RS10380 (WP_071894789.1, 464 aa)
- BirA2, Biotin-protein ligase (COG0340; EC 6.3.4.15): BHE16_RS04755 (WP_071893912.1, 270 aa)
Not found in this genome: CypX (COG2124), BioW (COG1424), BioF (COG0156), BioD (COG0132), BioB (COG0502)

Pathway or system: Biotin biosynthesis.
